Gut microbiome atlas model msp_0118: Folate biosynthesis
Organism: unclassified Bacteroides (metagenomic species pangenome msp_0118)
13 reactions.
The model file names no subsystems; reactions are grouped by the subsystem or pathway that their identifiers have in BiGG, VMH, KEGG or MetaCyc, so a group may be only a fragment of its pathway.

1. GTP 7,8-8,9-dihydrolase (rxn00302), EC 3.5.4.16
   H2O + GTP -> Formamidopyrimidine nucleoside triphosphate  (cytosol)

2. Formamidopyrimidine nucleoside triphosphate 7,8-8,9-dihydrolase (rxn03419), EC 3.5.4.16
   H2O + Formamidopyrimidine nucleoside triphosphate <-> Formate + H+ + 2,5-Diaminopyrimidine nucleoside triphosphate  (cytosol)

3. GTP 7,8-8,9-dihydrolase (rxn03421), EC 3.5.4.16, 6.-.-.-
   2,5-Diaminopyrimidine nucleoside triphosphate <-> 2,5-Diamino-6-(5'-triphosphoryl-3',4'-trihydroxy-2'-oxopentyl)- amino-4-oxopyrimidine  (cytosol)

4. 2-Amino-4-hydroxy-6-(erythro-1,2,3-trihydroxypropyl) (rxn03174), EC 3.5.4.16
   2,5-Diamino-6-(5'-triphosphoryl-3',4'-trihydroxy-2'-oxopentyl)- amino-4-oxopyrimidine -> H2O + 7,8-Dihydroneopterin 3'-triphosphate  (cytosol)

5. 2-Amino-4-hydroxy-6-(erythro-1,2,3-trihydroxypropyl) (rxn02986), EC 4.2.3.12
   7,8-Dihydroneopterin 3'-triphosphate <-> H+ + Triphosphate + 6-Pyruvoyltetrahydropterin  (cytosol)

6. 2-Amino-4-hydroxy-6-(erythro-1,2,3-trihydroxypropyl) (rxn03167), EC 3.1.3.1
   3 H2O + 7,8-Dihydroneopterin 3'-triphosphate -> 3 Phosphate + 3 H+ + Dihydroneopterin  (cytosol)

7. chorismate:L-glutamine aminotransferase (rxn01257), EC 2.6.1.85
   L-Glutamine + Chorismate -> L-Glutamate + ADC  (cytosol)

8. 4-amino-4-deoxychorismate pyruvate-lyase (rxn03841), EC 4.1.3.38
   ADC -> Pyruvate + H+ + ABEE  (cytosol)

9. 2-Amino-4-hydroxy-6-hydroxymethyl-7,8-dihydropteridine:4- (rxn02200), EC 2.5.1.15
   ABEE + 6-hydroxymethyl dihydropterin -> H2O + Dihydropteroate  (cytosol)

10. 2-Amino-4-hydroxy-6-hydroxymethyl-7,8-dihydropteridine- (rxn02201), EC 2.5.1.15
   ABEE + 2-Amino-4-hydroxy-6-hydroxymethyl-7-8-dihydropteridinediphosphate -> PPi + Dihydropteroate  (cytosol)

11. NADH:6,7-dihydropteridine oxidoreductase (rxn01313), EC 1.5.1.34
   NADH + H+ + Dihydrobiopterin -> NAD + Tetrahydrobiopterin  (cytosol)

12. NADPH:6,7-dihydropteridine oxidoreductase (rxn01314), EC 1.5.1.34
   NADPH + H+ + Dihydrobiopterin -> NADP + Tetrahydrobiopterin  (cytosol)

13. ATP:2-amino-4-hydroxy-6-hydroxymethyl-7,8-dihydropteridine (rxn02503), EC 2.7.6.3
   ATP + 6-hydroxymethyl dihydropterin -> AMP + 2-Amino-4-hydroxy-6-hydroxymethyl-7-8-dihydropteridinediphosphate  (cytosol)